Organism: Rattus norvegicus (translated from human by orthology)

Regulation collected from pathway and interaction resources:
A0A0G2JSI8 regulates transcription of [this gene product] [HTRIdb; PMID 20610535]

Target: A6K8F1
Identifier: A6K8F1